# Cobalamin transport and metabolism - Halohasta litchfieldiae
KEGG pathway hae04980
Organism: Halohasta litchfieldiae (Prokaryotes > Archaea > Methanobacteriota > Halohasta)
Projected from a reference pathway through KEGG orthologs, so not all of it need apply to this organism.
Only part of this genome's gene assignments is listed here.
Class: Organismal Systems > Digestive system

## Interactions and regulation (reference wiring, genes placed by orthology)
Key: -> activation, -| inhibition, => induced expression, =| repressed expression, --- binding, -+- dissociation, ..> indirect effect, -/- lost interaction, ... state change.
halTADL_2490 [MMAB] -> Cob(II)alamin (binding/association)

## Genes
halTADL_2490: cob(I)alamin adenosyltransferase [K00798; EC 2.5.1.17]
